Siroheme biosynthesis in Brumicola nitratireducens FR1064

Class: Porphyrin-containing compound metabolism. Proteins placed by automatic annotation (unreviewed entries).

Sub-pathway: precorrin-2 from uroporphyrinogen III
Step 1 of 1: uroporphyrinogen-III C-methyltransferase (EC 2.1.1.107); precorrin-2 dehydrogenase (EC 1.3.1.76); sirohydrochlorin ferrochelatase (EC 4.99.1.4). Genes: cysG (GNIT_2889, G4QMN4)
  uroporphyrinogen III + 2 S-adenosyl-L-methionine = precorrin-2 + 2 S-adenosyl-L-homocysteine + H(+) [RHEA:32459]
  precorrin-2 + NAD(+) = sirohydrochlorin + NADH + 2 H(+) [RHEA:15613]
  siroheme + 2 H(+) = sirohydrochlorin + Fe(2+) [RHEA:24360]
